Triacylglycerol biosynthesis in Sphingopyxis panaciterrulae

Class: Glycerolipid metabolism. Proteins placed by automatic annotation (unreviewed entries).

Member: diacylglycerol O-acyltransferase (EC 2.3.1.20). Genes: FHR21_003063 (A0A7W9B7J5), FHR21_002068 (A0A7W9ES99), FHR21_004081 (A0A7W9ESF9)
  an acyl-CoA + a 1,2-diacyl-sn-glycerol = a triacyl-sn-glycerol + CoA [RHEA:10868]
